Phosphatidylethanolamine biosynthesis in Salmo salar

Class: Phospholipid metabolism. Proteins placed by automatic annotation (unreviewed entries).

Sub-pathway: phosphatidylethanolamine from CDP-diacylglycerol
Step 2 of 2: phosphatidylserine decarboxylase (EC 4.1.1.65). Genes: PISD (C0H9N1), pisd (A0A1S3KY97), LOC100380321 (A0A1S3LM45)
  a 1,2-diacyl-sn-glycero-3-phospho-L-serine + H(+) = a 1,2-diacyl-sn-glycero-3-phosphoethanolamine + CO2 [RHEA:20828]

Not placed at a step:
Other members. Genes: PCY2 (C0H911), LOC100380321 (A0A1S2X6J2), pcy2 (A0ABM3CIN2)
